Amino acid metabolism > biosynthesis > aspartate family > aspartate-derived amino acids > methionine > salvage pathway > methylthioadenosine nucleosidase (MTN)
Marchantia polymorpha, MapMan bin assignment (PLAZA 5.0)

Identifier: 4.1.2.2.6.4.1
Parent bin: Amino acid metabolism > biosynthesis > aspartate family > aspartate-derived amino acids > methionine > salvage pathway

Genes assigned to this bin (1):
- Mapoly0026s0093
